# Protein translocation > nucleus > nucleocytoplasmic transport > cargo receptor activities > import karyopherin (KA120)

Organism: Trochodendron aralioides
Source: MapMan bin assignment (PLAZA 5.0)

Genes assigned to this bin (1):
- TAR633G1894

Identifier: 23.5.1.2.7
Parent bin: Protein translocation > nucleus > nucleocytoplasmic transport > cargo receptor activities
